AGORA2 Metakosakonia massiliensis JC163: Glycine, serine, alanine, and threonine metabolism
Organism: Metakosakonia massiliensis JC163
20 reactions and 30 genes.
Reactions are grouped by the subsystem they have in other AGORA2 strains.

reaction | equation | compartment | EC | gene rule | PMID
ASPKi: aspartate kinase, irreversible | L-aspartate + ATP => 4-Phospho-L-aspartate + ADP | cytoplasm | - | Metakosakonia_massiliensis_JC163.RAST.CDS.4696 or Metakosakonia_massiliensis_JC163.RAST.CDS.2996 or Metakosakonia_massiliensis_JC163.RAST.CDS.3411 | -
ASAD: aspartate-semialdehyde dehydrogenase | L-Aspartate 4-semialdehyde + NADP+ + phosphate <=> 4-Phospho-L-aspartate + H+ + NADPH | cytoplasm | 1.2.1.11 | Metakosakonia_massiliensis_JC163.RAST.CDS.4033 | -
CHOLSH: Choline sulfate sulfohydrolase | Choline sulfate + H2O => Choline + H+ + sulfate | cytoplasm | 3.1.6.6 | Metakosakonia_massiliensis_JC163.RAST.CDS.4284 or Metakosakonia_massiliensis_JC163.RAST.CDS.3100 or Metakosakonia_massiliensis_JC163.RAST.CDS.3785 or Metakosakonia_massiliensis_JC163.RAST.CDS.2702 or Metakosakonia_massiliensis_JC163.RAST.CDS.4787 or Metakosakonia_massiliensis_JC163.RAST.CDS.560 or Metakosakonia_massiliensis_JC163.RAST.CDS.2832 | -
HSDx: homoserine dehydrogenase (NADH) | L-homoserine + NAD+ <=> L-Aspartate 4-semialdehyde + H+ + NADH | cytoplasm | 1.1.1.3 | Metakosakonia_massiliensis_JC163.RAST.CDS.3411 or Metakosakonia_massiliensis_JC163.RAST.CDS.4696 | -
HSDy: homoserine dehydrogenase (NADPH) | L-homoserine + NADP+ <=> L-Aspartate 4-semialdehyde + H+ + NADPH | cytoplasm | 1.1.1.3 | Metakosakonia_massiliensis_JC163.RAST.CDS.3411 or Metakosakonia_massiliensis_JC163.RAST.CDS.4696 | -
HSK: homoserine kinase | ATP + L-homoserine => ADP + H+ + O-phosphonato-L-homoserine(2-) | cytoplasm | 2.7.1.39 | Metakosakonia_massiliensis_JC163.RAST.CDS.3412 | -
THRS: Threonine Synthase | H2O + O-phosphonato-L-homoserine(2-) => phosphate + L-threonine | cytoplasm | 4.2.3.1 | Metakosakonia_massiliensis_JC163.RAST.CDS.3413 | -
THRAi: Threonine aldolase | L-threonine => Acetaldehyde + Glycine | cytoplasm | - | Metakosakonia_massiliensis_JC163.RAST.CDS.1827 | -
GCCa: glycine-cleavage complex | Glycine + H+ + Lipoylprotein => S-Aminomethyldihydrolipoylprotein + CO2 | cytoplasm | 1.4.4.2 | Metakosakonia_massiliensis_JC163.RAST.CDS.2561 | -
GCCb: glycine cleavage complex | S-Aminomethyldihydrolipoylprotein + 5,6,7,8-Tetrahydrofolate => Dihydrolipolprotein + 5,10-Methylenetetrahydrofolate + Ammonium | cytoplasm | 2.1.2.10 | Metakosakonia_massiliensis_JC163.RAST.CDS.2559 and Metakosakonia_massiliensis_JC163.RAST.CDS.2560 | -
GCCc: glycine-cleavage complex | Dihydrolipolprotein + NAD+ => H+ + Lipoylprotein + NADH | cytoplasm | 1.8.1.4 | (Metakosakonia_massiliensis_JC163.RAST.CDS.2561 and Metakosakonia_massiliensis_JC163.RAST.CDS.2560) or (Metakosakonia_massiliensis_JC163.RAST.CDS.2560 and unknown genes | -
GLYAT: glycine C-acetyltransferase | Acetyl-CoA + Glycine <=> L-2-amino-3-oxobutanoic acid + CoA | cytoplasm | 2.3.1.29 | Metakosakonia_massiliensis_JC163.RAST.CDS.3716 | -
THRD: L-threonine dehydrogenase | NAD+ + L-threonine => L-2-amino-3-oxobutanoic acid + H+ + NADH | cytoplasm | 1.1.1.103 | Metakosakonia_massiliensis_JC163.RAST.CDS.3715 | -
THRD_L: L-Threonine Deaminase | L-threonine => 2-Oxobutanoate + Ammonium | cytoplasm | 4.3.1.19 | Metakosakonia_massiliensis_JC163.RAST.CDS.4732 | -
PGCDr: 3-Phospho-D-glycerateNAD+ 2-oxidoreductase | 3-Phospho-D-glycerate + NAD+ <=> 3-phosphonatooxypyruvate(3-) + H+ + NADH | cytoplasm | 1.1.1.95 | Metakosakonia_massiliensis_JC163.RAST.CDS.1220 or Metakosakonia_massiliensis_JC163.RAST.CDS.1719 or Metakosakonia_massiliensis_JC163.RAST.CDS.2551 or Metakosakonia_massiliensis_JC163.RAST.CDS.3983 or Metakosakonia_massiliensis_JC163.RAST.CDS.1869 | -
PSERT: Phosphoserine Transaminase | 3-phosphonatooxypyruvate(3-) + L-glutamate => 2-Oxoglutarate + O-Phospho-L-serine | cytoplasm | 2.6.1.52 | Metakosakonia_massiliensis_JC163.RAST.CDS.1783 | -
PSP_L: Phosphoserine Phosphatase (L-Serine) | H2O + O-Phospho-L-serine => phosphate + L-serine | cytoplasm | 3.1.3.3 | Metakosakonia_massiliensis_JC163.RAST.CDS.3386 | -
GHMT2: glycine hydroxymethyltransferase | L-serine + 5,6,7,8-Tetrahydrofolate => Glycine + H2O + 5,10-Methylenetetrahydrofolate | cytoplasm | - | Metakosakonia_massiliensis_JC163.RAST.CDS.56 | -
SPTc: serine-pyruvate aminotransferase | Pyruvate + L-serine <=> L-alanine + 3-hydroxypyruvate | cytoplasm | 2.6.1.51 | Metakosakonia_massiliensis_JC163.RAST.CDS.2829 and Metakosakonia_massiliensis_JC163.RAST.CDS.2829 | -
SERD_D: d_Serine deaminase | D-serine => Ammonium + Pyruvate | cytoplasm | 4.3.1.18 | Metakosakonia_massiliensis_JC163.RAST.CDS.3789 | -